Benzoate degradation - Allorhizobium ampelinum
KEGG pathway avi00362
Organism: Allorhizobium ampelinum (Prokaryotes > Bacteria > Alphaproteobacteria > Allorhizobium)
The steps and any description are KEGG's general ones. This genome's genes are matched to them by orthology.
Class: Metabolism > Xenobiotics biodegradation and metabolism

Reactions
- 2-Hydroxycyclohexane-1-carbonyl-CoA => 2-Oxocyclohexane-1-carbonyl-CoA. 2-Hydroxycyclohexane-1-carbonyl-CoA + NAD+ <=> 2-Oxocyclohexane-1-carbonyl-CoA + NADH + H+ (R05582, EC 1.1.1.-). Catalysed by 2-hydroxycyclohexanecarboxyl-CoA dehydrogenase: Avi_7421.
- 2-Oxo-2,3-dihydrofuran-5-acetate => 3-Oxoadipate. 2-Oxo-2,3-dihydrofuran-5-acetate + H2O <=> 3-Oxoadipate (R02991, EC 3.1.1.24). Catalysed by 3-oxoadipate enol-lactonase: pcaD (Avi_6126).
- Cyclohexane-1-carboxylate => trans-4-Hydroxycyclohexanecarboxylate. Cyclohexane-1-carboxylate + 2 Reduced ferredoxin + Oxygen + 2 H+ <=> trans-4-Hydroxycyclohexanecarboxylate + 2 Oxidized ferredoxin + H2O (R13327, EC 1.14.15.40). Catalysed by 3-phenylpropionate/trans-cinnamate dioxygenase ferredoxin reductase component: Avi_1426, Avi_7682; ferredoxin, 2Fe-2S: fdx (Avi_2243).
- Catechol => 2-Hydroxymuconate semialdehyde. Catechol + Oxygen <=> 2-Hydroxymuconate semialdehyde (R00816, EC 1.13.11.2). Catalysed by catechol 2,3-dioxygenase: Avi_5318, Avi_5079; catechol 2,3-dioxygenase: Avi_1264.
- Benzene-1,2,4-triol => 3-Hydroxy-cis,cis-muconate. Benzene-1,2,4-triol + Oxygen <=> 3-Hydroxy-cis,cis-muconate (R04061, EC 1.13.11.37). Catalysed by hydroxyquinol 1,2-dioxygenase: Avi_7443.
- 2-Maleylacetate => 3-Oxoadipate. 3-Oxoadipate + NAD+ <=> 2-Maleylacetate + NADH + H+ (R02988, EC 1.3.1.32). Catalysed by maleylacetate reductase: macA (Avi_7440).
- 3-Oxoadipate => 3-Oxoadipyl-CoA. Succinyl-CoA + 3-Oxoadipate <=> Succinate + 3-Oxoadipyl-CoA (R02990, EC 2.8.3.6). Catalysed by 3-oxoadipate CoA-transferase, alpha subunit: pcaI (Avi_6120); 3-oxoadipate CoA-transferase, beta subunit: pcaJ (Avi_6118).
- 3-Oxoadipyl-CoA => Succinyl-CoA + Acetyl-CoA. Succinyl-CoA + Acetyl-CoA <=> CoA + 3-Oxoadipyl-CoA (R00829, EC 2.3.1.174). Catalysed by 3-oxoadipyl-CoA thiolase: pcaF (Avi_6117).
- 2-Maleylacetate => 3-Oxoadipate. 3-Oxoadipate + NADP+ <=> 2-Maleylacetate + NADPH + H+ (R02989, EC 1.3.1.32). Catalysed by maleylacetate reductase: macA.
- 3,4-Dihydroxybenzoate => 3-Carboxy-cis,cis-muconate. 3,4-Dihydroxybenzoate + Oxygen <=> 3-Carboxy-cis,cis-muconate (R01631, EC 1.13.11.3). Catalysed by protocatechuate 3,4-dioxygenase, alpha subunit: pcaG (Avi_6129); protocatechuate 3,4-dioxygenase, beta subunit: pcaH (Avi_6128).
- 3-Carboxy-cis,cis-muconate => 2-Carboxy-2,5-dihydro-5-oxofuran-2-acetate. 2-Carboxy-2,5-dihydro-5-oxofuran-2-acetate <=> 3-Carboxy-cis,cis-muconate (R03307, EC 5.5.1.2). Catalysed by 3-carboxy-cis,cis-muconate cycloisomerase: pcaB (Avi_6130).
- 2-Carboxy-2,5-dihydro-5-oxofuran-2-acetate <=> 2-Oxo-2,3-dihydrofuran-5-acetate. 2-Carboxy-2,5-dihydro-5-oxofuran-2-acetate <=> 2-Oxo-2,3-dihydrofuran-5-acetate + CO2 (R03470, EC 4.1.1.44). Catalysed by 4-carboxymuconolactone decarboxylase: Avi_7432, pcaC (Avi_6127).
- Parapyruvate => Pyruvate. Parapyruvate <=> 2 Pyruvate (R00008, EC 4.1.3.17). Catalysed by 4-hydroxy-4-methyl-2-oxoglutarate aldolase: menG (Avi_7652).
- 4-Hydroxybenzoate <=> 3,4-Dihydroxybenzoate. 4-Hydroxybenzoate + Oxygen + NADPH + H+ <=> 3,4-Dihydroxybenzoate + NADP+ + H2O (R01298, EC 1.14.13.2). Catalysed by p-hydroxybenzoate 3-monooxygenase: pobA (Avi_6123).
- 3-Hydroxypimeloyl-CoA => 3-Oxopimeloyl-CoA. 3-Hydroxypimeloyl-CoA + NAD+ <=> 3-Oxopimeloyl-CoA + NADH + H+ (R05305, EC 1.1.1.35). Catalysed by 3-hydroxyacyl-CoA dehydrogenase / enoyl-CoA hydratase / 3-hydroxybutyryl-CoA epimerase: fadB (Avi_0597).
- Glutaryl-CoA => Crotonoyl-CoA. Glutaryl-CoA + Electron-transferring flavoprotein <=> Crotonoyl-CoA + Reduced electron-transferring flavoprotein + CO2 (R02488, EC 1.3.8.6). Catalysed by glutaryl-CoA dehydrogenase: gcdH (Avi_5908).
- Crotonoyl-CoA => (S)-3-Hydroxybutanoyl-CoA. (S)-3-Hydroxybutanoyl-CoA <=> Crotonoyl-CoA + H2O (R03026, EC 4.2.1.17). Catalysed by 3-hydroxyacyl-CoA dehydrogenase / enoyl-CoA hydratase / 3-hydroxybutyryl-CoA epimerase: fadB.
- (S)-3-Hydroxybutanoyl-CoA => Acetoacetyl-CoA. (S)-3-Hydroxybutanoyl-CoA + NADP+ <=> Acetoacetyl-CoA + NADPH + H+ (R01976, EC 1.1.1.157). Catalysed by 3-hydroxybutyryl-CoA dehydrogenase: hbdA (Avi_4015).
- Acetoacetyl-CoA => Acetyl-CoA. 2 Acetyl-CoA <=> CoA + Acetoacetyl-CoA (R00238, EC 2.3.1.9). Catalysed by acetyl-CoA C-acetyltransferase: Avi_0598, phbA (Avi_4344), Avi_7411.
- 4-Methoxybenzoate => 4-Hydroxybenzoate. 4-Methoxybenzoate + Reduced acceptor + Oxygen <=> 4-Hydroxybenzoate + Formaldehyde + Acceptor + H2O (R01306, EC 1.14.99.15). Catalysed by 4-methoxybenzoate monooxygenase (O-demethylating): Avi_7683.
- 4-Carboxy-4-hydroxy-2-oxoadipate <=> Oxaloacetate + Pyruvate (R00350, EC 4.1.3.17). Catalysed by 4-hydroxy-4-methyl-2-oxoglutarate aldolase: menG.
- 3-Sulfocatechol => 2-Hydroxymuconate. 3-Sulfocatechol + Oxygen + H2O <=> 2-Hydroxymuconate + Sulfite (R07795, EC 1.13.11.2). Catalysed by catechol 2,3-dioxygenase: Avi_5318, Avi_5079; catechol 2,3-dioxygenase: Avi_1264.
